One subsystem of Gemmobacter-aquarius (paromita98/RECONSTRUCTION-OF-GENOME-SCALE-METABOLIC-MODEL), a genome-scale metabolic model of Paragemmobacter aquarius: 11 reactions and 9 genes.

1. acetyl-CoA:phosphate acetyltransferase, EC 2.3.1.8
   Phosphate + Acetyl-CoA <-> CoA + Acetylphosphate  (cytosol)

2. ATP:acetate phosphotransferase, EC 2.7.2.1
   ATP + Acetate <-> ADP + Acetylphosphate  (cytosol)
   Genes: NZ_CP028918_1_2435660_2434566

3. Acetyl-CoA:acetyl-CoA C-acetyltransferase, EC 2.3.1.9
   2 Acetyl-CoA <-> CoA + Acetoacetyl-CoA  (cytosol)
   Genes: NZ_CP028918_1_103069_101873 or NZ_CP028918_1_300559_301755 or NZ_CP028918_1_3120854_3119691 or NZ_CP028918_1_3271499_3272707

4. Butanoyl-CoA:acetoacetate CoA-transferase, EC 2.8.3.9
   Butyryl-CoA + Acetoacetate <-> Acetoacetyl-CoA + Butyrate  (cytosol)
   Genes: NZ_CP028918_1_2484092_2484694

5. L-Lysine 2,3-aminomutase, EC 5.4.3.2
   L-Lysine <-> L-beta-Lysine  (cytosol)
   Genes: NZ_CP028918_1_50287_49343

6. (3S)-3,6-Diaminohexanoate 5,6-aminomutase, EC 5.4.3.3
   L-beta-Lysine <-> (3S,5S)-3,5-Diaminocaproate  (cytosol)

7. L-erythro-3,5-diaminohexanoate:NAD+ oxidoreductase (deaminating), EC 1.4.1.11
   H2O + NAD + (3S,5S)-3,5-Diaminocaproate <-> H+ + NH3 + NADH + (S)-5-Amino-3-oxohexanoate  (cytosol)

8. R125-RXN, EC 2.3.1.247
   H+ + Acetyl-CoA + (S)-5-Amino-3-oxohexanoate <-> Acetoacetate + 3-Aminobutanoyl-CoA  (cytosol)

9. L-3-Aminobutyryl-CoA ammonia-lyase, EC 4.3.1.14
   L-3-Aminobutyryl-CoA <-> H+ + NH3 + Crotonyl-CoA  (cytosol)

10. Butyryl-CoA dehydrogenase (Etf complex), EC 1.3.1.109
   2 NADH + Crotonyl-CoA + 2 Oxidizedferredoxin -> 2 NAD + Butyryl-CoA + 2 Reducedferredoxin  (cytosol)
   Genes: NZ_CP028918_1_3252263_3251115 or NZ_CP028918_1_343150_344301

11. butanoyl-CoA:acetyl-CoA C-butanoyltransferase, EC 2.3.1.9, 2.3.1.16
   Acetyl-CoA + Butyryl-CoA <-> CoA + 3-Oxohexanoyl-CoA  (cytosol)

Genes: NZ_CP028918_1_103069_101873, NZ_CP028918_1_300559_301755, NZ_CP028918_1_3120854_3119691, NZ_CP028918_1_3271499_3272707, NZ_CP028918_1_2435660_2434566, NZ_CP028918_1_50287_49343, NZ_CP028918_1_2484092_2484694, NZ_CP028918_1_3252263_3251115, NZ_CP028918_1_343150_344301

Subsystem: L-lysine fermentation to acetate and butanoate